EMBL GEMs Proteiniborus ethanoligenes DSM 21650: Lipopolysaccharide Biosynthesis / Recycling
Organism: Proteiniborus ethanoligenes DSM 21650
20 reactions and 2 genes.
The model file names no subsystems; reactions are grouped by the subsystem or pathway that their identifiers have in BiGG, VMH, KEGG or MetaCyc, so a group may be only a fragment of its pathway.

1. 3-deoxy -D-manno-octulosonic -acid 8-phosphate synthase, EC 2.5.1.55
   D-Arabinose 5-phosphate + H2O + Phosphoenolpyruvate -> 3-Deoxy-D-manno-octulosonate 8-phosphate + Phosphate  (cytosol)

2. 3-deoxy-manno-octulosonate-8-phosphatase, EC 3.1.3.45
   H2O + 3-Deoxy-D-manno-octulosonate 8-phosphate -> 3-Deoxy-D-manno-2-octulosonate + Phosphate  (cytosol)

3. 3-deoxy-manno-octulosonate cytidylyltransferase, EC 2.7.7.38
   CTP + 3-Deoxy-D-manno-2-octulosonate -> CMP-3-deoxy-D-manno-octulosonate + Diphosphate  (cytosol)
   Genes: WP_091732365.1

4. 3-deoxy-D-manno-octulosonic acid transferase, EC 2.4.99.12
   CMP-3-deoxy-D-manno-octulosonate + 2,3,2'3'-Tetrakis(beta-hydroxymyristoyl)-D-glucosaminyl-1,6-beta-D-glucosamine 1,4'-bisphosphate -> CMP + H+ + KDO-lipid IV(A)  (cytosol)

5. 3-deoxy-D-manno-octulosonic acid transferase, EC 2.4.99.13
   CMP-3-deoxy-D-manno-octulosonate + KDO-lipid IV(A) -> CMP + H+ + KDO(2)-lipid IV(A)  (cytosol)

6. Endotoxin Synthesis (lauroyl transferase), EC 2.3.1.241
   Dodecanoyl-ACP (n-C12:0ACP) + KDO(2)-lipid IV(A) -> Acyl carrier protein + KDO(2)-lipid IV(A) with laurate  (cytosol)

7. UDP-N-acetylglucosamine acyltransferase, EC 2.3.1.129
   (R)-3-Hydroxytetradecanoyl-[acyl-carrier protein] + UDP-N-acetyl-D-glucosamine <-> Acyl carrier protein + UDP-3-O-(3-hydroxytetradecanoyl)-N-acetylglucosamine  (cytosol)

8. UDP-3-O-acetylglucosamine deacetylase, EC 3.5.1.108
   H2O + UDP-3-O-(3-hydroxytetradecanoyl)-N-acetylglucosamine -> Acetate + UDP-3-O-(3-hydroxytetradecanoyl)-D-glucosamine  (cytosol)

9. UDP-3-O-(3-hydroxymyristoyl)glucosamine acyltransferase, EC 2.3.1.191
   (R)-3-Hydroxytetradecanoyl-[acyl-carrier protein] + UDP-3-O-(3-hydroxytetradecanoyl)-D-glucosamine -> Acyl carrier protein + H+ + UDP-2,3-bis(3-hydroxytetradecanoyl)glucosamine  (cytosol)

10. Lipid A disaccaride synthase, EC 2.4.1.182
   2,3-Bis(3-hydroxytetradecanoyl)-beta-D-glucosaminyl 1-phosphate + UDP-2,3-bis(3-hydroxytetradecanoyl)glucosamine -> H+ + Lipid A Disaccharide + UDP  (cytosol)

11. Tetraacyldisaccharide 4'kinase, EC 2.7.1.130
   ATP + Lipid A Disaccharide -> ADP + H+ + 2,3,2'3'-Tetrakis(beta-hydroxymyristoyl)-D-glucosaminyl-1,6-beta-D-glucosamine 1,4'-bisphosphate  (cytosol)

12. UDP-sugar hydrolase, EC 3.6.1.54
   H2O + UDP-2,3-bis(3-hydroxytetradecanoyl)glucosamine -> 2 H+ + 2,3-Bis(3-hydroxytetradecanoyl)-beta-D-glucosaminyl 1-phosphate + UMP  (cytosol)

13. Endotoxin Synthesis (myristoyl transferase), EC 2.3.1.243
   KDO(2)-lipid IV(A) with laurate + Myristoyl-ACP (n-C14:0ACP) -> Acyl carrier protein + KDO(2)-lipid (A)  (cytosol)

14. Lipid A transport via ABC system (periplasm)
   ATP [cytosol] + H2O [cytosol] + KDO(2)-lipid (A) [cytosol] -> ADP [cytosol] + H+ [cytosol] + Phosphate [cytosol] + KDO(2)-lipid (A) [periplasm]
   Genes: WP_091728044.1

15. Phosphoethanolamine transferase (c-C16:1)
   KDO(2)-lipid (A) + Phosphatidylethanolamine (dioctadec-11-enoyl, n-C18:1) -> 1,2-Diacyl-sn-glycerol (dioctadec-11-enoyl, n-C18:1) + Phosphoethanolamine KDO(2)-lipid (A)  (periplasm)

16. Phosphoethanolamine lipid A transport via vector (periplasm to extracellular)
   Phosphoethanolamine KDO(2)-lipid (A) [periplasm] -> Phosphoethanolamine KDO(2)-lipid (A) [extracellular space]

17. Galactosyltransferase LPS O antigen biosynthesis
   Undecaprenyl phosphate + UDPgalactose -> UMP + Undecaprenyl-diphosphate-galactose  (cytosol)

18. Rhamnosyl transferase LPS O antigen biosynthesis
   DTDP-L-rhamnose + Undecaprenyl-diphosphate-galactose -> DTDP + H+ + Undecaprenyl-diphosphate-galactose-rhamnose  (cytosol)

19. Mannosyl transferase LPS O antigen biosynthesis
   GDP-D-mannose + Undecaprenyl-diphosphate-galactose-rhamnose -> GDP + H+ + Undecaprenyl-diphosphate-galactose-rhamnose-mannose  (cytosol)

20. Abequosyl transferase LPS O antigen biosynthesis
   Undecaprenyl-diphosphate-galactose-rhamnose-mannose + CDP-abequose -> CDP + H+ + Undecaprenyl diphosphate galactose-rhamnose-mannose-abequose  (cytosol)

Genes: WP_091732365.1, WP_091728044.1